Organism: Eragrostis curvula
Source: MapMan bin assignment (PLAZA 5.0)

Subgroup 1 (3):
EJB05_02219, EJB05_29580, EJB05_57037

MapMan bin: Protein homeostasis > ubiquitin-proteasome system > ubiquitin-fold protein conjugation > HUB conjugation
Identifier: 19.2.2.4
Parent bin: Protein homeostasis > ubiquitin-proteasome system > ubiquitin-fold protein conjugation
Child terms with annotated genes: Protein homeostasis > ubiquitin-proteasome system > ubiquitin-fold protein conjugation > HUB conjugation > ubiquitin-fold protein (HUB) (3)
